EMBL GEMs Corynebacterium urinapleomorphum Marseille P2799: Cysteine Metabolism
Organism: Corynebacterium urinapleomorphum Marseille P2799
7 reactions and 11 genes.
The model file names no subsystems; reactions are grouped by the subsystem or pathway that their identifiers have in BiGG, VMH, KEGG or MetaCyc, so a group may be only a fragment of its pathway.

- Cys-Gly + H2O → L-Cysteine + Glycine in the cytosol. Alanyl aminopeptidase (cys-gly) (EC 3.4.13.18), encoded by WP_087117636.1 or WP_087117775.1.
- ATP + GTP + H2O + Sulfate → Adenosine 5'-phosphosulfate + GDP + Phosphate + Diphosphate in the cytosol. Sulfate adenyltransferase (EC 2.7.7.4), encoded by WP_087117142.1 or (WP_087117391.1 and WP_087117392.1).
- Adenosine 5'-phosphosulfate + ATP → ADP + H+ + 3'-Phosphoadenylyl sulfate in the cytosol. Adenylyl-sulfate kinase (EC 2.7.1.25), encoded by WP_087117391.1 and WP_087117392.1.
- 3'-Phosphoadenylyl sulfate + Reduced thioredoxin → 2 H+ + Adenosine 3',5'-bisphosphate + Sulfite + Oxidized thioredoxin in the cytosol. Phosphoadenylyl-sulfate reductase (thioredoxin) (EC 1.8.4.8), encoded by WP_087116818.1 or WP_087117390.1.
- H2O + Adenosine 3',5'-bisphosphate → AMP + Phosphate in the cytosol. 3',5'-bisphosphate nucleotidase (EC 3.1.3.7), encoded by WP_087116232.1.
- Acetyl-CoA + L-Serine ⇌ O-Acetyl-L-serine + Coenzyme A in the cytosol. Serine O-acetyltransferase (EC 2.3.1.30), encoded by WP_087117555.1.
- O-Acetyl-L-serine + Hydrogen sulfide → Acetate + L-Cysteine + H+ in the cytosol. Cysteine synthase (EC 2.5.1.65), encoded by WP_087116708.1 or WP_087117556.1.